AGORA2 Prevotella multiformis DSM 16608: Tyrosine metabolism
Organism: Prevotella multiformis DSM 16608
3 reactions and 6 genes.
Reactions are grouped by the subsystem they have in other AGORA2 strains.

1. prephenate dehydrogenase, EC 1.3.1.12
   NAD+ + Prephenate → 3-(4-hydroxyphenyl)pyruvate + CO2 + NADH  (cytoplasm)
   Genes: HMPREF9141_RS09885

2. Tyrosine Transaminase, EC 2.6.1.1, 2.6.1.5, 2.6.1.57, 2.6.1.9
   2-Oxoglutarate + L-tyrosine ⇌ 3-(4-hydroxyphenyl)pyruvate + L-glutamate  (cytoplasm)
   Genes: HMPREF9141_RS05275 or HMPREF9141_RS01460 or HMPREF9141_RS02905 or HMPREF9141_RS09895 or HMPREF9141_RS09895 or (unknown gene and HMPREF9141_RS05290)

3. PrephenateNADP+ oxidoreductase(decarboxylating), EC 1.3.1.13
   NADP+ + Prephenate → 3-(4-hydroxyphenyl)pyruvate + CO2 + NADPH  (cytoplasm)
   Genes: HMPREF9141_RS09885